DNA damage response > homologous recombination repair (HR) > Smc5-Smc6 complex > NSE2-SMC5-SMC6 subcomplex > component SMC6
Vanilla planifolia, MapMan bin assignment (PLAZA 5.0)

Identifier: 14.3.6.1.2
Parent bin: DNA damage response > homologous recombination repair (HR) > Smc5-Smc6 complex > NSE2-SMC5-SMC6 subcomplex

Genes assigned to this bin (3):
- HPP92_022331
- HPP92_022323
- HPP92_027283
